Pentose and glucuronate interconversions in unclassified Flavonifractor (metagenomic species pangenome msp_0634)
Subsystem of Gut microbiome atlas model msp_0634, a genome-scale metabolic model of unclassified Flavonifractor (metagenomic species pangenome msp_0634). It holds 7 reactions.
The model file names no subsystems; reactions are grouped by the subsystem or pathway that their identifiers have in BiGG, VMH, KEGG or MetaCyc, so a group may be only a fragment of its pathway.

reaction | equation | compartment | EC | gene rule | PMID
rxn00211: UDPglucose:NAD+ oxidoreductase | H2O + 2 NAD + UDP-glucose → 2 NADH + 3 H+ + UDPglucuronate | cytosol | 1.1.1.22 | - | -
rxn01042: D-xylose:NADP+ 1-oxidoreductase | NADP + Xylose ⇌ NADPH + H+ + D-Xylonolactone | cytosol | 1.1.1.179 | - | -
rxn01122: D-Altronate hydro-lyase | D-Altronate → H2O + 2-keto-3-deoxygluconate | cytosol | 4.2.1.7 | - | -
rxn01124: 2-Dehydro-3-deoxy-D-gluconate:NAD+ 5-oxidoreductase | NADH + H+ + 2,5-Diketo-3-deoxy-D-gluconate → NAD + 2-keto-3-deoxygluconate | cytosol | 1.1.1.125, 1.1.1.127 | - | -
rxn01199: ATP:D-xylulose 5-phosphotransferase | ATP + D-Lyxulose → ADP + D-Xylulose5-phosphate | cytosol | 2.7.1.17 | - | -
rxn01775: D-Mannonate:NAD+ 5-oxidoreductase | NAD + D-Mannonate ⇌ NADH + H+ + D-Fructuronate | cytosol | 1.1.1.57 | - | -
rxn03885: D-mannonate hydro-lyase | D-Mannonate → H2O + 2-keto-3-deoxygluconate | cytosol | 4.2.1.8 | - | -